divinyl ether biosynthesis II

Organism: Zea mays NC358
Source: MaizeGDB_E2P2_NC358 E2P2 pathway table (computationally predicted pathway/genome database)

Steps:
1. linoleate + dioxygen => (13S)-HPODE (EC 1.13.11.12; LIPOXYGENASE-RXN)
   enzyme: linoleate 13S-lipoxygenase, encoded by Zm00037ab006270, Zm00037ab035010, Zm00037ab067910, Zm00037ab082000, Zm00037ab208310, Zm00037ab239230, Zm00037ab412760, Zm00037ab428170
2. (13S)-HPODE => etheroleate + H2O (EC 4.2.1.M18; RXN-8504)
   no enzyme is linked to this step in the database

Genes (8): Zm00037ab006270, Zm00037ab035010, Zm00037ab067910, Zm00037ab082000, Zm00037ab208310, Zm00037ab239230, Zm00037ab412760, Zm00037ab428170

Identifier: PWY-5409
Pathway class: Fatty Acid Derivative Biosynthesis
Expected taxonomic range: Viridiplantae
Evidence in the reference record: computational

Summary (from the reference record of this pathway):
Divinyl ethers colneleic acid and colnelenic acid are known plant defense compounds, reported from a few solanaceae species including tomato, potato and tobacco. They are produced by the concerted activities of 9-lipoxygenase (9-LOX) and 9-divinyl ether synthase (9-DES) from linoleic acid and linolenic acid (divinyl ether biosynthesis I). In addition to these two well known divinyl ethers, divinyl ethers that are produced by 13-LOX and 13-DES have been reported from garlic.
